UDP-alpha-D-glucuronate biosynthesis in Thermaerobacter subterraneus DSM 13965

Class: Nucleotide-sugar biosynthesis. Proteins placed by automatic annotation (unreviewed entries).

Sub-pathway: UDP-alpha-D-glucuronate from UDP-alpha-D-glucose
Step 1 of 1: UDP-glucose 6-dehydrogenase (EC 1.1.1.22). Genes: ThesuDRAFT_01819 (K6PZS1)
  UDP-alpha-D-glucose + 2 NAD(+) + H2O = UDP-alpha-D-glucuronate + 2 NADH + 3 H(+) [RHEA:23596]
